# Lipid metabolism > fatty acid metabolism > plastidial fatty acid synthase (ptFAS) system > termination of fatty acid chains

Organism: Zea mays
Source: MapMan bin assignment (MapMan store resource 537)

Lipid metabolism > fatty acid metabolism > plastidial fatty acid synthase (ptFAS) system > termination of fatty acid chains > oleoyl-ACP thioesterase (FATA) (2):
LOC100191192 LOC100284340

Lipid metabolism > fatty acid metabolism > plastidial fatty acid synthase (ptFAS) system > termination of fatty acid chains > palmitoyl-ACP thioesterase (FATB) (3):
LOC100281497 LOC100284999 LOC103638097

Identifier: 5.1.4.7
Parent bin: Lipid metabolism > fatty acid metabolism > plastidial fatty acid synthase (ptFAS) system
Child terms with annotated genes: Lipid metabolism > fatty acid metabolism > plastidial fatty acid synthase (ptFAS) system > termination of fatty acid chains > oleoyl-ACP thioesterase (FATA) (2); Lipid metabolism > fatty acid metabolism > plastidial fatty acid synthase (ptFAS) system > termination of fatty acid chains > palmitoyl-ACP thioesterase (FATB) (3)
